A KEGG organism pathway
Organism: Sporolactobacillus terrae (Prokaryotes > Bacteria > Bacilli > Sporolactobacillus)
Genes are placed on KEGG's reference pathway by orthology. The organism may not use every step.

## Reaction sequence 1 (genes listed for only part of it)
1. CO2 + D-Ribulose 1,5-bisphosphate => 3-Phospho-D-glycerate. Reaction R00024. No gene is listed for this step.
2. 3-Phospho-D-glycerate => 3-Phospho-D-glyceroyl phosphate. ATP + 3-Phospho-D-glycerate <=> ADP + 3-Phospho-D-glyceroyl phosphate (R01512, EC 2.7.2.3). Catalysed by phosphoglycerate kinase: pgk (C0679_04810).
3. 3-Phospho-D-glyceroyl phosphate => D-Glyceraldehyde 3-phosphate. D-Glyceraldehyde 3-phosphate + Orthophosphate + NAD+ <=> 3-Phospho-D-glyceroyl phosphate + NADH + H+ (R01061, EC 1.2.1.12). Catalysed by glyceraldehyde 3-phosphate dehydrogenase (phosphorylating): gap (C0679_04805).
4. D-Glyceraldehyde 3-phosphate <=> Glycerone phosphate (R01015, EC 5.3.1.1). Catalysed by triosephosphate isomerase (TIM): C0679_04815.
5. D-Glyceraldehyde 3-phosphate + Glycerone phosphate => D-Fructose 1,6-bisphosphate. Reaction R01068. No gene is listed for this step.
6. D-Fructose 1,6-bisphosphate => D-Fructose 6-phosphate. D-Fructose 1,6-bisphosphate + H2O <=> D-Fructose 6-phosphate + Orthophosphate (R00762, EC 3.1.3.11). Catalysed by fructose-1,6-bisphosphatase III: C0679_10095.
7. D-Fructose 6-phosphate + D-Glyceraldehyde 3-phosphate <=> D-Erythrose 4-phosphate + D-Xylulose 5-phosphate (R01067, EC 2.2.1.1). Catalysed by transketolase: tkt (C0679_02645), tkt (C0679_03110), tkt (C0679_04060), tkt (C0679_09370).
8. D-Erythrose 4-phosphate + Glycerone phosphate => Sedoheptulose 1,7-bisphosphate. Reaction R01829. No gene is listed for this step.
9. From the product of step 7: D-Erythrose 4-phosphate + D-Fructose 6-phosphate => Sedoheptulose 7-phosphate + D-Glyceraldehyde 3-phosphate. Sedoheptulose 7-phosphate + D-Glyceraldehyde 3-phosphate <=> D-Erythrose 4-phosphate + D-Fructose 6-phosphate (R08575, EC 2.2.1.2). Catalysed by transaldolase: C0679_02640, C0679_03115, C0679_04055.
10. From the product of step 8: Sedoheptulose 1,7-bisphosphate => Sedoheptulose 7-phosphate. Reaction R01845. No gene is listed for this step.
11. Sedoheptulose 7-phosphate + D-Glyceraldehyde 3-phosphate <=> D-Ribose 5-phosphate + D-Xylulose 5-phosphate (R01641, EC 2.2.1.1). Catalysed by transketolase: tkt.
12. D-Ribose 5-phosphate <=> D-Ribulose 5-phosphate (R01056, EC 5.3.1.6). Catalysed by ribose 5-phosphate isomerase A: C0679_13850, rpiA (C0679_15035); ribose 5-phosphate isomerase B: C0679_02650, C0679_11325.
13. From the product of step 11: D-Xylulose 5-phosphate => D-Ribulose 5-phosphate. D-Ribulose 5-phosphate <=> D-Xylulose 5-phosphate (R01529, EC 5.1.3.1). Catalysed by ribulose-phosphate 3-epimerase: C0679_03280.
14. D-Ribulose 5-phosphate => D-Ribulose 1,5-bisphosphate. Reaction R01523. No gene is listed for this step.

## Further reactions
  Oxaloacetate => Phosphoenolpyruvate. ATP + Oxaloacetate <=> ADP + Phosphoenolpyruvate + CO2 (R00341, EC 4.1.1.49). Catalysed by phosphoenolpyruvate carboxykinase (ATP): pckA (C0679_10710).

Name of this pathway: Carbon fixation in photosynthetic organisms - Sporolactobacillus terrae
KEGG pathway stea00710
Class: Metabolism > Energy metabolism
